Purine nucleoside salvage in Columba livia

Class: Purine metabolism. Proteins placed by automatic annotation (unreviewed entries).

Member: purine-nucleoside phosphorylase (EC 2.4.2.1). Genes: PNP (A306_00013105, A0A2I0LNB9)
  inosine + phosphate = alpha-D-ribose 1-phosphate + hypoxanthine [RHEA:27646]
  guanosine + phosphate = alpha-D-ribose 1-phosphate + guanine [RHEA:13233]
  2'-deoxyguanosine + phosphate = 2-deoxy-alpha-D-ribose 1-phosphate + guanine [RHEA:27738]
  2'-deoxyinosine + phosphate = 2-deoxy-alpha-D-ribose 1-phosphate + hypoxanthine [RHEA:27750]
